Carbapenem biosynthesis - Companilactobacillus alimentarius
KEGG pathway lali00332
Organism: Companilactobacillus alimentarius (Prokaryotes > Bacteria > Bacilli > Companilactobacillus)
Derived from the reference map by orthology, which does not show that the pathway is active here.
Class: Metabolism > Biosynthesis of other secondary metabolites

Carbapenems are broad-spectrum beta-lactam antibiotics, which are often considered as the antibiotics of last resort. A naturally occurring carbapenem, thienamycin, was first discovered in Streptomyces cattleya. This diagram shows how a simple carbapenem, carbapenem-3-carboxylate, is synthesized from malonyl-CoA and pyrroline-5-carboxylate. For structurally complex carbapenems, such as thienamycin, olivanic acid, epi-thienamycin and carbapenems of the OA-6129 group, uncertainty remains about the mechanism and timing for the inversion of the C-5 carbapenam bridgehead, the desaturation of the C-2/C-3 bond and the attachment of the C-2 and C-6 side chains.

Reactions:
* L-Glutamate => L-Glutamyl 5-phosphate. ATP + L-Glutamate <=> ADP + L-Glutamyl 5-phosphate (R00239, EC 2.7.2.11). Catalysed by glutamate 5-kinase: LA20249_09980.
* L-Glutamyl 5-phosphate => L-Glutamate 5-semialdehyde. L-Glutamate 5-semialdehyde + Orthophosphate + NADP+ <=> L-Glutamyl 5-phosphate + NADPH + H+ (R03313, EC 1.2.1.41). Catalysed by glutamate-5-semialdehyde dehydrogenase: LA20249_09970.
